Glutathione metabolism - Staphylococcus edaphicus
KEGG pathway seda00480
Organism: Staphylococcus edaphicus (Prokaryotes > Bacteria > Bacilli > Staphylococcus)
Projected from a reference pathway through KEGG orthologs, so not all of it need apply to this organism.
Class: Metabolism > Metabolism of other amino acids

Reactions:
5-Oxoproline => L-Glutamate. ATP + 5-Oxoproline + 2 H2O <=> ADP + Orthophosphate + L-Glutamate (R00251, EC 3.5.2.9). Catalysed by 5-oxoprolinase (ATP-hydrolysing) subunit A: pxpA (MNY58_06545).
Glutathione => Glutathione disulfide. Hydrogen peroxide + 2 Glutathione <=> Glutathione disulfide + 2 H2O (R00274, EC 1.11.1.9). Catalysed by glutathione peroxidase: MNY58_08030.
Glutathione => Cys-Gly + L-Glutamate. Glutathione + H2O <=> Cys-Gly + L-Glutamate (R00494, EC 3.4.19.13). Catalysed by gamma-glutamyltranspeptidase / glutathione hydrolase: MNY58_01935.
Cys-Gly => Glycine + L-Cysteine. Cys-Gly + H2O <=> L-Cysteine + Glycine (R00899, EC 3.4.11.1). Catalysed by leucyl aminopeptidase: MNY58_09795.
Glutathione + L-Amino acid => (5-L-Glutamyl)-L-amino acid + Cys-Gly. Glutathione + L-Amino acid <=> Cys-Gly + (5-L-Glutamyl)-L-amino acid (R01262, EC 2.3.2.2). Catalysed by gamma-glutamyltranspeptidase / glutathione hydrolase: MNY58_01935.
R-S-Glutathione => R-S-Cysteinylglycine + L-Glutamate. R-S-Glutathione + H2O <=> R-S-Cysteinylglycine + L-Glutamate (R03916, EC 2.3.2.2). Catalysed by gamma-glutamyltranspeptidase / glutathione hydrolase: MNY58_01935.
R-S-Cysteinylglycine => S-Substituted L-cysteine + Glycine. R-S-Cysteinylglycine + H2O <=> S-Substituted L-cysteine + Glycine (R04951, EC 3.4.11.1). Catalysed by leucyl aminopeptidase: MNY58_09795.
NADP+ => NADPH. Isocitrate + NADP+ <=> 2-Oxoglutarate + CO2 + NADPH + H+ (R00267, EC 1.1.1.42). Catalysed by isocitrate dehydrogenase: icd (MNY58_06130).
NADP+ => NADPH. 6-Phospho-D-gluconate + NADP+ <=> D-Ribulose 5-phosphate + CO2 + NADPH + H+ (R01528, EC 1.1.1.44). Catalysed by 6-phosphogluconate dehydrogenase: gndA (MNY58_06985).
NADP+ => NADPH. beta-D-Glucose 6-phosphate + NADP+ <=> D-Glucono-1,5-lactone 6-phosphate + NADPH + H+ (R02736, EC 1.1.1.363, 1.1.1.49). Catalysed by glucose-6-phosphate 1-dehydrogenase: zwf (MNY58_07015).
